Organism: Caenorhabditis elegans
EC: 4.2.3.12

Function:
Involved in the biosynthesis of tetrahydrobiopterin, an essential cofactor of aromatic amino acid hydroxylases. Catalyzes the transformation of 7,8-dihydroneopterin triphosphate into 6-pyruvoyl tetrahydropterin (By similarity).

Reactions catalysed:
Dihydroneopterin triphosphate => Dyspropterin + PPPi

Enzyme or complex: 6-pyruvoyl tetrahydrobiopterin synthase (Putative 6-pyruvoyl tetrahydrobiopterin synthase, ptps-1, UniProt Q2MGF4)